Organism: Wenzhouxiangella sediminis. Proteins placed by automatic annotation (unreviewed entries).

Member: glycine hydroxymethyltransferase (EC 2.1.2.1). Genes: glyA (DZC52_08165, A0A3E1K8S0)
  (6R)-5,10-methylene-5,6,7,8-tetrahydrofolate + glycine + H2O = (6S)-5,6,7,8-tetrahydrofolate + L-serine [RHEA:15481]
Member: methylenetetrahydrofolate reductase (NADH) (EC 1.5.1.54); methylenetetrahydrofolate reductase [NAD(P)H] (EC 1.5.1.20). Genes: metF (DZC52_01095, A0A3E1KCD8)
  (6S)-5-methyl-5,6,7,8-tetrahydrofolate + NAD(+) = (6R)-5,10-methylene-5,6,7,8-tetrahydrofolate + NADH + H(+) [RHEA:19821]
Member: methylenetetrahydrofolate dehydrogenase (NADP(+)) (EC 1.5.1.5); methenyltetrahydrofolate cyclohydrolase (EC 3.5.4.9). Genes: folD (DZC52_01740, A0A3E1KD03)
  (6R)-5,10-methylene-5,6,7,8-tetrahydrofolate + NADP(+) = (6R)-5,10-methenyltetrahydrofolate + NADPH [RHEA:22812]
  (6R)-5,10-methenyltetrahydrofolate + H2O = (6R)-10-formyltetrahydrofolate + H(+) [RHEA:23700]

Pathway: tetrahydrofolate interconversion (one-carbon metabolism) in Wenzhouxiangella sediminis.
